Bacillus subtilis subsp. subtilis str. BAB-1

Carbohydrate-active enzymes of this genome, by CAZy family (locus or protein name [GenBank protein]).
Taxonomy ID: 1302650
Lineage: cellular organisms; Bacteria; Bacillati; Bacillota; Bacilli; Caryophanales; Bacillaceae; Bacillus; Bacillus subtilis group; Bacillus subtilis; Bacillus subtilis subsp. subtilis
Glycoside Hydrolases (GH) in 50 proteins; GlycosylTransferases (GT) in 46 proteins; Polysaccharide Lyases (PL) in 7 proteins; Carbohydrate Esterases (CE) in 12 proteins; Carbohydrate-Binding Modules (CBM) in 22 proteins

GH1
  I653_19695 [AGI31171.1]
  I653_19240 [AGI31080.1]
  I653_01705 [AGI27611.1]
  I653_02935 [AGI27852.1]
GH3
  I653_00840 [AGI27439.1]
GH4
  I653_18930 [AGI31018.1]
  I653_14505 [AGI30148.1]
  I653_03600 [AGI27982.1]
  I653_04100 [AGI28082.1]
GH5+CBM3
  I653_09410 [AGI29134.1]
GH11
  I653_09805 [AGI29210.1]
  I653_09110 (short fragment) [AGI29074.1]
GH13
  I653_03910 [AGI28044.1]
  I653_01400 [AGI27550.1]
  I653_15040 [AGI30252.1]
  I653_16820 [AGI30602.1]
GH13+CBM26
  I653_01500 [AGI27570.1]
GH16
  I653_19185 [AGI31069.1]
GH18
  I653_07075 [AGI28671.1]
  I653_16530 [AGI30546.1]
GH23
  I653_05880 [AGI28432.1]
  I653_09895 [AGI29228.1]
GH26
  I653_02955 [AGI27856.1]
GH30
  I653_09425 [AGI29137.1]
GH32
  I653_16755 [AGI30589.1]
  I653_18650 [AGI30964.1]
GH32+CBM66
  I653_12825 [AGI29812.1]
GH42
  I653_16585 [AGI30557.1]
  I653_03575 [AGI27977.1]
GH43
  I653_19325 [AGI31097.1]
  I653_13760 [AGI29999.1]
GH43+CBM6
  I653_09430 [AGI29138.1]
GH43+CBM91
  I653_09090 [AGI29070.1]
GH46
  I653_12750 [AGI29797.1]
GH51
  I653_13715 [AGI29990.1]
  I653_13605 [AGI29968.1]
GH53
  I653_16580 [AGI30556.1]
GH65
  I653_16825 [AGI30603.1]
GH68
  I653_16750 [AGI30588.1]
GH73
  I653_14945 [AGI30233.1]
  I653_17465 [AGI30729.1]
GH105
  I653_03535 [AGI27969.1]
  I653_14420 [AGI30131.1]
GH126
  I653_02180 [AGI27701.1]
GH171
  I653_00835 [AGI27438.1]
GT1
  I653_02875 [AGI27840.1]
  I653_06230 [AGI28502.1]
  I653_10050 [AGI29259.1]
GT2
  I653_04310 [AGI28124.1]
  I653_02195 [AGI27704.1]
  I653_17345 [AGI30705.1]
  I653_17310 [AGI30698.1]
  I653_06600 [AGI28576.1]
  I653_18635 [AGI30961.1]
  I653_16655 [AGI30571.1]
  I653_10260 [AGI29301.1]
  I653_03675 [AGI27997.1]
  I653_06865 [AGI28629.1]
  I653_18600 [AGI30954.1]
  I653_17375 [AGI30711.1]
  I653_17420 [AGI30720.1]
  I653_16665 [AGI30573.1]
  I653_16680 (fragment) [AGI30576.1]
  I653_17410 [AGI30718.1]
GT4
  I653_17330 [AGI30702.1]
  I653_10710 [AGI29391.1]
  I653_17380 [AGI30712.1]
  I653_11975 [AGI29644.1]
  I653_16675 [AGI30575.1]
  I653_14825 [AGI30210.1]
  I653_14810 [AGI30207.1]
  I653_16685 [AGI30577.1]
  I653_17305 [AGI30697.1]
GT5
  I653_14845 (GlgA) [AGI30214.1]
GT8
  I653_18860 [AGI31004.1]
GT26
  I653_17435 [AGI30723.1]
GT28
  I653_10420 [AGI29333.1]
  I653_07835 (MurG) [AGI28823.1]
  I653_06845 (fragment) [AGI28625.1]
GT35
  I653_14840 [AGI30213.1]
GT51
  I653_18385 [AGI30911.1]
  I653_05100 [AGI28282.1]
  I653_10640 [AGI29377.1]
  I653_15160 [AGI30276.1]
GT119
  I653_18695 [AGI30973.1]
  I653_07830 [AGI28822.1]
  I653_07630 [AGI28782.1]
GT122
  I653_16670 [AGI30574.1]
GTnc
  I653_03680 [AGI27998.1]
  I653_18570 [AGI30948.1]
  I653_03670 [AGI27996.1]
PL1
  I653_03790 [AGI28020.1]
  I653_09705 [AGI29190.1]
PL3
  I653_17020 [AGI30642.1]
PL9
  I653_17805 [AGI30795.1]
PL11
  I653_03565 [AGI27975.1]
  I653_03560 [AGI27974.1]
PL26
  I653_03580 [AGI27978.1]
CE4
  I653_08580 [AGI28972.1]
  I653_04865 [AGI28235.1]
  I653_02640 [AGI27793.1]
  I653_06170 [AGI28490.1]
  I653_00795 [AGI27430.1]
  I653_04000 [AGI28062.1]
CE7
  I653_01575 [AGI27585.1]
CE9
  I653_17055 [AGI30647.1]
CE12
  I653_03570 [AGI27976.1]
  I653_19210 [AGI31074.1]
  I653_03545 [AGI27971.1]
CE14
  I653_10715 [AGI29392.1]
CBM34+GH13
  I653_16850 [AGI30608.1]
CBM48+GH13
  I653_14860 [AGI30217.1]
CBM50
  I653_06355 [AGI28527.1]
  I653_07065 [AGI28669.1]
  I653_06500 [AGI28556.1]
  I653_13260 [AGI29899.1]
  I653_07070 [AGI28670.1]
  I653_06560 [AGI28568.1]
CBM50+CBM50
  I653_09935 [AGI29236.1]
CBM50+CBM50+CBM50
  I653_04745 [AGI28211.1]
CBM50+CBM50+CBM50+CBM50
  I653_10045 [AGI29258.1]
CBM50+CBM50+CBM50+CBM50+CBM50
  I653_04710 [AGI28204.1]
CBM50+CBM50+GH18
  I653_02870 [AGI27839.1]
  I653_00080 [AGI27287.1]
CBM63
  I653_09695 [AGI29188.1]
CBM68+CBM48+GH13
  I653_14330 [AGI30113.1]